Prephenate biosynthesis in Candidatus Omnitrophus magneticus

Class: Metabolic intermediate biosynthesis. Proteins placed by automatic annotation (unreviewed entries).

Sub-pathway: prephenate from chorismate
Step 1 of 1: chorismate mutase (EC 5.4.99.5); prephenate dehydratase (EC 4.2.1.51). Genes: OMAG_001541 (A0A0F0CRG1)
  chorismate = prephenate [RHEA:13897]
  prephenate + H(+) = 3-phenylpyruvate + CO2 + H2O [RHEA:21648]
